MapMan bin: Cell cycle organisation > mitosis and meiosis > chromatin condensation > condensin I/II complex > component CAP-C/SMC4
Species: Oropetium thomaeum
Database: MapMan bin assignment (PLAZA 5.0)
Identifier: 13.3.1.1.1
Parent bin: Cell cycle organisation > mitosis and meiosis > chromatin condensation > condensin I/II complex

Genes assigned to this bin (1):
- Ot_Chr5_g03425
